One subsystem of 2315729.3 (emmamglass/ProbioticsAndWomensHealth), a genome-scale metabolic model of Paenibacillus ottowii: 14 reactions and 21 genes.
The model file names no subsystems; reactions are grouped by the subsystem or pathway that their identifiers have in BiGG, VMH, KEGG or MetaCyc, so a group may be only a fragment of its pathway.
The model names genes by KEGG entries, such as ppq:PPSQR21_014480. These are probably homologs, not this organism's own genes.

1. Acetolactate Synthase, EC 2.2.1.6
   2 Pyruvate + H+ => ALCTT + CO2  (cytosol)
   Genes: ppq:PPSQR21_014480 or ppm:PPSC2_10720 or ppq:PPSQR21_000800 or ppq:PPSQR21_014470

2. 2,3-Dihydroxy-3-Methylbutanoate:Nadp+ Oxidoreductase (Isomerizing), EC 1.1.1.86
   NADPH + H+ + ALCTT <=> 2,3-Dihydroxy-isovalerate + NADP  (cytosol)
   Genes: ppy:PPE_01372

3. 2,3-Dihydroxy-3-methylbutanoate hydro-lyase, EC 4.2.1.9
   2,3-Dihydroxy-isovalerate => H2O + 3-Methyl-2-oxobutanoate  (cytosol)
   Genes: ppol:X809_35050

4. 3-CH3-2-OXOBUTANOATE-OH-CH3-XFER-RXN, EC 2.1.2.11
   H2O + 3-Methyl-2-oxobutanoate + 5-10-Methylenetetrahydrofolate <=> Tetrahydrofolate + 2-Dehydropantoate  (cytosol)
   Genes: ppq:PPSQR21_028720

5. (R)-Pantoate:NADP+ 2-oxidoreductase, EC 1.1.1.169
   Pantoate + NADP <=> 2-Dehydropantoate + NADPH + H+  (cytosol)
   Genes: ppm:PPSC2_16695 or pvo:PVOR_19374 or ppo:PPM_2418 or ppm:PPSC2_03550

6. ATP:pantothenate 4'-phosphotransferase, EC 2.7.1.33, 2.7.1.34
   Pantetheine + ATP <=> Phosphopantetheine + ADP + H+  (cytosol)
   Genes: ppy:PPE_00061

7. Pantetheine-Phosphate Adenylyltransferase, EC 2.7.7.3
   ATP + Phosphopantetheine => PPi + Dephospho-CoA  (cytosol)
   Genes: ppy:PPE_01839

8. Dephospho-Coa Kinase, EC 2.7.1.24
   ATP + Dephospho-CoA => ADP + CoA + H+  (cytosol)
   Genes: vma:VAB18032_26190 or ppm:PPSC2_08365

9. Dephospho-CoA nucleotidohydrolase, EC 3.6.1.9
   H2O + Dephospho-CoA <=> AMP + 2 H+ + Phosphopantetheine  (cytosol)
   Genes: pmob:HG718_07235

10. ATP:pantothenate 4'-phosphotransferase, EC 2.7.1.33
   ATP + PAN <=> ADP + H+ + 4-phosphopantothenate  (cytosol)
   Genes: ppy:PPE_00061

11. (R)-4'-Phosphopantothenate:L-Cysteine Ligase, EC 6.3.2.5
   4-phosphopantothenate + CTP + L-Cysteine => PPi + CMP + 2 H+ + (R)-4'-Phosphopantothenoyl-L-cysteine  (cytosol)
   Genes: ppm:PPSC2_15450 or ast:Asulf_00329

12. N-[(R)-4'-Phosphopantothenoyl]-L-cysteine carboxy-lyase, EC 4.1.1.36
   (R)-4'-Phosphopantothenoyl-L-cysteine + H+ => Phosphopantetheine + CO2  (cytosol)
   Genes: ppm:PPSC2_15450 or ast:Asulf_00329

13. ATP:pantothenate 4'-phosphotransferase, EC 2.7.1.33
   N-Pantothenoylcysteine + ATP <=> ADP + H+ + (R)-4'-Phosphopantothenoyl-L-cysteine  (cytosol)
   Genes: ppy:PPE_00061

14. CoA:apo-[acyl-carrier-protein] pantetheinephosphotransferase, EC 2.7.8.-, 2.7.8.7
   apo-ACP + CoA <=> Adenosine 3-5-bisphosphate + ACP  (cytosol)
   Genes: ppoy:RE92_20805 or ppq:PPSQR21_007500 or ppoy:RE92_04360

Genes: ppq:PPSQR21_014480, ppm:PPSC2_10720, ppq:PPSQR21_000800, ppq:PPSQR21_014470, vma:VAB18032_26190, ppm:PPSC2_08365, ppm:PPSC2_16695, pvo:PVOR_19374, ppo:PPM_2418, ppm:PPSC2_03550, ppm:PPSC2_15450, ast:Asulf_00329, ppy:PPE_00061, ppoy:RE92_20805, ppq:PPSQR21_007500, ppoy:RE92_04360, ppy:PPE_01372, ppy:PPE_01839, ppol:X809_35050, ppq:PPSQR21_028720, pmob:HG718_07235

Subsystem: Pantothenate and CoA biosynthesis